Organism: Cenchrus purpureus
Source: MapMan bin assignment (PLAZA 5.0)

Genes assigned to this bin (4):
GWHGAORA018553, GWHGAORA033113, GWHGAORA041860, GWHGAORA052063

MapMan bin: Amino acid metabolism > biosynthesis > glutamate family > histidine > histidinol-phosphate phosphatase
Identifier: 4.1.1.2.8
Parent bin: Amino acid metabolism > biosynthesis > glutamate family > histidine
